Organism: Musa acuminata
Source: MapMan bin assignment (PLAZA 5.0)

Genes assigned to this bin (8):
Ma03_g23870, Ma06_g09120, Ma10_g11360, Ma08_g30090, Ma00_g03030, Ma08_g33400, Ma08_g07550, Ma05_g18620

MapMan bin: Phytohormone action > jasmonic acid > conjugation and degradation > jasmonoyl-amino acid carboxylase
Identifier: 11.7.3.3
Parent bin: Phytohormone action > jasmonic acid > conjugation and degradation
